Bacterial secretion system - Propioniciclava soli
KEGG pathway psoi03070
Organism: Propioniciclava soli (Prokaryotes > Bacteria > Actinomycetota > Propioniciclava)
The steps and any description are KEGG's general ones. This genome's genes are matched to them by orthology.
Only part of this genome's gene assignments is listed here.
Class: Environmental Information Processing > Membrane transport

[Genes]
* secA (PCC79_06500): preprotein translocase subunit SecA [K03070; EC 7.4.2.8]
* secE (PCC79_04465): preprotein translocase subunit SecE [K03073]
* secF (PCC79_09060): preprotein translocase subunit SecF [K03074]
* secG (PCC79_12075): preprotein translocase subunit SecG [K03075]
* secY (PCC79_04805): preprotein translocase subunit SecY [K03076]
* ffh (PCC79_05860): signal recognition particle subunit SRP54 [K03106; EC 3.6.5.4]
* ftsY (PCC79_05850): fused signal recognition particle receptor [K03110]
* tatC (PCC79_07135): sec-independent protein translocase protein TatC [K03118]
* yajC (PCC79_09070): preprotein translocase subunit YajC [K03210]
* yidC (PCC79_00025): YidC/Oxa1 family membrane protein insertase [K03217]
